phaeogem Hapterophycus canaliculatus MALE: coenzyme A biosynthesis I (prokaryotic)
Organism: Hapterophycus canaliculatus
4 reactions and 14 genes.

1. phosphopantothenate--cysteine ligase (P-PANTOCYSLIG-RXN)
   (R)-4'-phosphopantothenate + L-cysteine + CTP => (R)-4'-phosphopantothenoyl-L-cysteine + diphosphate + CMP + H+  (cytosol)
   Genes: (H_canaliculatus_M_contigs68813_1_1 and H_canaliculatus_M_contigs14045_1_2) or (H_canaliculatus_M_contigs14045_1_2) or (H_canaliculatus_M_contigs36636_1_1) or (H_canaliculatus_M_contigs68813_1_1)

2. phosphopantothenoylcysteine decarboxylase (P-PANTOCYSDECARB-RXN)
   H+ + (R)-4'-phosphopantothenoyl-L-cysteine => CO2 + 4'-phosphopantetheine  (cytosol)
   Genes: (H_canaliculatus_M_contigs7018_1_1) or (H_canaliculatus_M_contigs11178_3_1) or (H_canaliculatus_M_contigs8900_1_2 and H_canaliculatus_M_contigs11178_3_1) or (H_canaliculatus_M_contigs1254_1_1) or (H_canaliculatus_M_contigs11675_3_1) or (H_canaliculatus_M_contigs40594_1_1) or (H_canaliculatus_M_contigs48289_1_1) or (H_canaliculatus_M_contigs8900_1_2)

3. ATP:pantetheine-4'-phosphate adenylyltransferase (PANTEPADENYLYLTRAN-RXN)
   H+ + 4'-phosphopantetheine + ATP => 3'-dephospho-CoA + diphosphate  (cytosol)
   Genes: (H_canaliculatus_M_contigs4636_1_1) or (H_canaliculatus_M_contigs766_3_1) or (H_canaliculatus_M_contigs24828_1_1) or (H_canaliculatus_M_contigs35381_1_1) or (H_canaliculatus_M_contigs24828_1_1 and H_canaliculatus_M_contigs35381_1_1)

4. ATP:dephospho-CoA 3'-phosphotransferase (DEPHOSPHOCOAKIN-RXN)
   3'-dephospho-CoA + ATP => CoA + ADP + H+  (cytosol)
   Genes: (H_canaliculatus_M_contigs766_3_1) or (H_canaliculatus_M_contigs24828_1_1 and H_canaliculatus_M_contigs35381_1_1) or (H_canaliculatus_M_contigs24828_1_1) or (H_canaliculatus_M_contigs35381_1_1)

Genes: H_canaliculatus_M_contigs766_3_1, H_canaliculatus_M_contigs24828_1_1, H_canaliculatus_M_contigs35381_1_1, H_canaliculatus_M_contigs7018_1_1, H_canaliculatus_M_contigs11178_3_1, H_canaliculatus_M_contigs8900_1_2, H_canaliculatus_M_contigs1254_1_1, H_canaliculatus_M_contigs11675_3_1, H_canaliculatus_M_contigs40594_1_1, H_canaliculatus_M_contigs48289_1_1, H_canaliculatus_M_contigs68813_1_1, H_canaliculatus_M_contigs14045_1_2, H_canaliculatus_M_contigs36636_1_1, H_canaliculatus_M_contigs4636_1_1